Bacterial secretion system - Methylocystis rosea
KEGG pathway mros03070
Organism: Methylocystis rosea (Prokaryotes > Bacteria > Alphaproteobacteria > Methylocystis)
Derived from the reference map by orthology, which does not show that the pathway is active here.
Class: Environmental Information Processing > Membrane transport

## Genes
  EHO51_00105: channel protein TolC [K12340]
  EHO51_06265: channel protein TolC [K12340]
  EHO51_07125: channel protein TolC [K12340]
  EHO51_14790: channel protein TolC [K12340]
  EHO51_18855: channel protein TolC [K12340]
  EHO51_00100: HlyD family type I secretion periplasmic adaptor subunit [K11003]
  EHO51_00095: type I secretion system permease/ATPase [K11004]
  secD (EHO51_05730): protein translocase subunit SecD [K12257]
  secF (EHO51_05725): protein translocase subunit SecF [K03074]
  secE (EHO51_15330): preprotein translocase subunit SecE [K03073]
  secY (EHO51_12555): preprotein translocase subunit SecY [K03076]
  yajC (EHO51_05735): preprotein translocase subunit YajC [K03210]
  yidC (EHO51_01845): membrane protein insertase YidC [K03217]
  secA (EHO51_09840): preprotein translocase subunit SecA [K03070; EC 7.4.2.8]
  ftsY (EHO51_01700): signal recognition particle-docking protein FtsY [K03110]
  secB (EHO51_14630): protein-export chaperone SecB [K03071]
  EHO51_14750: signal recognition particle protein [K03106; EC 3.6.5.4]
  EHO51_07425: twin-arginine translocase TatA/TatE family subunit [K03116]
  EHO51_07420: preprotein translocase subunit TatA [K03117]
  tatC (EHO51_07415): twin-arginine translocase subunit TatC [K03118]
  EHO51_18090: type VI secretion protein [K03197]
  EHO51_19525: type VI secretion protein [K03197]
  EHO51_18085: type VI secretion protein [K03198]
  EHO51_19530: type VI secretion protein [K03198]
  virB9 (EHO51_18055): P-type conjugative transfer protein VirB9 [K03204]
  virB9 (EHO51_19560): P-type conjugative transfer protein VirB9 [K03204]
  EHO51_18065: type IV secretion system protein [K03201]
  EHO51_19550: type IV secretion system protein [K03201]
  EHO51_18060: type VI secretion protein [K03203]
  EHO51_19555: type VI secretion protein [K03203]
  EHO51_19565: TrbI/VirB10 family protein [K03195]
  EHO51_18080: VirB4 family type IV secretion/conjugal transfer ATPase [K03199; EC 7.4.2.8]
  EHO51_19535: VirB4 family type IV secretion/conjugal transfer ATPase [K03199; EC 7.4.2.8]
  virB11 (EHO51_18045): P-type DNA transfer ATPase VirB11 [K03196; EC 7.4.2.8]
  virB11 (EHO51_19570): P-type DNA transfer ATPase VirB11 [K03196; EC 7.4.2.8]
  EHO51_18040: type IV secretory system conjugative DNA transfer family protein [K03205; EC 7.4.2.8]
  EHO51_19575: type IV secretory system conjugative DNA transfer family protein [K03205; EC 7.4.2.8]
